Organism: Melittangium boletus DSM 14713. Proteins placed by automatic annotation (unreviewed entries).

Member: cysteine desulfurase (EC 2.8.1.7). Genes: iscS (MEBOL_005729, A0A250IM05)
  (sulfur carrier)-H + L-cysteine = (sulfur carrier)-SH + L-alanine [RHEA:43892]

Pathway: iron-sulfur cluster biosynthesis (cofactor biosynthesis) in Melittangium boletus DSM 14713.
